Organism: Setaria viridis. Proteins placed by automatic annotation (unreviewed entries).

Sub-pathway: N-acetyl-alpha-D-glucosamine 1-phosphate from alpha-D-glucosamine 6-phosphate (route I)
Step 1 of 2: glucosamine-phosphate N-acetyltransferase (EC 2.3.1.4). Genes: SEVIR_2G264000v2 (A0A4U6VV33), SEVIR_1G302600v2 (A0A4U6WGC9)
  D-glucosamine 6-phosphate + acetyl-CoA = N-acetyl-D-glucosamine 6-phosphate + CoA + H(+) [RHEA:10292]
Step 2 of 2: phosphoacetylglucosamine mutase (EC 5.4.2.3). Genes: SEVIR_5G151000v2 (A0A4U6UFU7)
  N-acetyl-alpha-D-glucosamine 1-phosphate = N-acetyl-D-glucosamine 6-phosphate [RHEA:23804]

Not placed at a step:
Other members. Genes: SEVIR_3G083100v2 (A0A4U6V8V0)

Pathway: UDP-N-acetyl-alpha-D-glucosamine biosynthesis (nucleotide-sugar biosynthesis) in Setaria viridis.
